# Cell cycle organisation > cytokinesis > preprophase microtubule organization > TON1-TRM-PP2A (TTP) preprophase band formation complex > scaffolding component PP2A-phosphatase

Organism: Phyllostachys edulis
Source: MapMan bin assignment (PLAZA 5.0)

Genes assigned to this bin (4):
- PH02Gene37161
- PH02Gene35553
- PH02Gene44293
- PH02Gene18741

Identifier: 13.4.1.2.4
Parent bin: Cell cycle organisation > cytokinesis > preprophase microtubule organization > TON1-TRM-PP2A (TTP) preprophase band formation complex
